L-lysine biosynthesis via DAP pathway in Pseudomonas rhizosphaerae

Class: Amino-acid biosynthesis. Proteins placed by automatic annotation (unreviewed entries).

Sub-pathway: (S)-tetrahydrodipicolinate from L-aspartate
Step 1 of 4: aspartate kinase (EC 2.7.2.4). Genes: LT40_01140 (A0A089YI69)
  L-aspartate + ATP = 4-phospho-L-aspartate + ADP [RHEA:23776]
Step 2 of 4: aspartate-semialdehyde dehydrogenase (EC 1.2.1.11). Genes: asd (LT40_05645, A0A089YKN8)
  L-aspartate 4-semialdehyde + phosphate + NADP(+) = 4-phospho-L-aspartate + NADPH + H(+) [RHEA:24284]
Step 3 of 4: 4-hydroxy-tetrahydrodipicolinate synthase (EC 4.3.3.7). Genes: dapA (LT40_00165, A0A089YHS6)
  L-aspartate 4-semialdehyde + pyruvate = (2S,4S)-4-hydroxy-2,3,4,5-tetrahydrodipicolinate + H2O + H(+) [RHEA:34171]
Step 4 of 4: 4-hydroxy-tetrahydrodipicolinate reductase (EC 1.17.1.8). Genes: dapB (LT40_13215, A0A089YRN5)
  (S)-2,3,4,5-tetrahydrodipicolinate + NADP(+) + H2O = (2S,4S)-4-hydroxy-2,3,4,5-tetrahydrodipicolinate + NADPH + H(+) [RHEA:35331]
  (S)-2,3,4,5-tetrahydrodipicolinate + NAD(+) + H2O = (2S,4S)-4-hydroxy-2,3,4,5-tetrahydrodipicolinate + NADH + H(+) [RHEA:35323]

Sub-pathway: LL-2,6-diaminopimelate from (S)-tetrahydrodipicolinate (succinylase route)
Step 1 of 3: 2,3,4,5-tetrahydropyridine-2,6-dicarboxylate N-succinyltransferase (EC 2.3.1.117). Genes: dapD (LT40_00365, A0A089YHU9)
  (S)-2,3,4,5-tetrahydrodipicolinate + succinyl-CoA + H2O = (S)-2-succinylamino-6-oxoheptanedioate + CoA [RHEA:17325]
Step 3 of 3: succinyl-diaminopimelate desuccinylase (EC 3.5.1.18). Genes: dapE (LT40_20935, A0A089YVS2)
  N-succinyl-(2S,6S)-2,6-diaminopimelate + H2O = (2S,6S)-2,6-diaminopimelate + succinate [RHEA:22608]

Sub-pathway: DL-2,6-diaminopimelate from LL-2,6-diaminopimelate
Step 1 of 1: diaminopimelate epimerase (EC 5.1.1.7). Genes: dapF (LT40_17005, A0A089YX88)
  (2S,6S)-2,6-diaminopimelate = meso-2,6-diaminopimelate [RHEA:15393]

Sub-pathway: L-lysine from DL-2,6-diaminopimelate
Step 1 of 1: diaminopimelate decarboxylase (EC 4.1.1.20). Genes: lysA (LT40_17010, A0A089YRE1)
  meso-2,6-diaminopimelate + H(+) = L-lysine + CO2 [RHEA:15101]
